Organism: Glycine max
Source: MapMan bin assignment (MapMan store resource 533)

Synthetase (1):
- LOC100778006 (probable GTP diphosphokinase CRSH, chloroplastic)

Bifunctional synthetase and hydrolase (2):
LOC100787301, LOC100789399

Hydrolase (2):
LOC100786637, LOC100814134

MapMan bin: Multi-process regulation > ppGpp (hyperphosphorylated guanylate) signalling
Identifier: 27.13
Parent bin: Multi-process regulation
Child terms with annotated genes: Multi-process regulation > ppGpp (hyperphosphorylated guanylate) signalling > ppGpp synthetase (CRSH) (1); Multi-process regulation > ppGpp (hyperphosphorylated guanylate) signalling > bifunctional ppGpp synthetase and hydrolase (RSH) (2); Multi-process regulation > ppGpp (hyperphosphorylated guanylate) signalling > ppGpp hydrolase (RSH1) (2)
